L-proline biosynthesis in Vreelandella sedimenti

Class: Amino-acid biosynthesis. Proteins placed by automatic annotation (unreviewed entries).

Sub-pathway: L-glutamate 5-semialdehyde from L-glutamate
Step 1 of 2: glutamate 5-kinase (EC 2.7.2.11). Genes: proB (HZU72_02490, A0A7Z0N460)
  L-glutamate + ATP = L-glutamyl 5-phosphate + ADP [RHEA:14877]
Step 2 of 2: glutamate-5-semialdehyde dehydrogenase (EC 1.2.1.41). Genes: proA (HZU72_16145, A0A7Z0N9A7)
  L-glutamate 5-semialdehyde + phosphate + NADP(+) = L-glutamyl 5-phosphate + NADPH + H(+) [RHEA:19541]

Sub-pathway: L-proline from L-glutamate 5-semialdehyde
Step 1 of 1: pyrroline-5-carboxylate reductase (EC 1.5.1.2). Genes: proC (HZU72_02030, A0A7Z0N4D6)
  L-proline + NADP(+) = (S)-1-pyrroline-5-carboxylate + NADPH + 2 H(+) [RHEA:14109]
  L-proline + NAD(+) = (S)-1-pyrroline-5-carboxylate + NADH + 2 H(+) [RHEA:14105]
